Organism: Leptomonas seymouri. Proteins placed by automatic annotation (unreviewed entries).

Other members. Genes: ABL78_6663 (A0A0N1I310)

Pathway: protein lipoylation via exogenous pathway (protein modification) in Leptomonas seymouri.
